Cobalamin transport and metabolism - Halyomorpha halys (brown marmorated stink bug)
KEGG pathway hhal04980
Organism: Halyomorpha halys (brown marmorated stink bug) (Eukaryotes > Animals > Insects > other Insecta)
Projected from a reference pathway through KEGG orthologs, so not all of it need apply to this organism.
Class: Organismal Systems > Digestive system

## Interactions and regulation (reference wiring, genes placed by orthology)
  Key: -> activation, -| inhibition, => induced expression, =| repressed expression, --- binding, -+- dissociation, ..> indirect effect, -/- lost interaction, ... state change.
  106683695 [ZNF143_76] --- Hcf
  106683695 [ZNF143_76] is linked to 106679607 [THAP11] (relation type not given)
  Cob(II)alamin --- 106682705 [MMADHC]
  Cob(II)alamin -> 106682705 [MMADHC] (binding/association)
  106682705 [MMADHC] ... Cob(II)alamin
  [Methionine synthase]-cob(II)alamin -> 106681556 [MTRR] (binding/association)

## Genes
  106681556: methionine synthase reductase [K00597; EC 1.16.1.8]
  Prx2 (106679817): peroxiredoxin 1 [K13279; EC 1.11.1.24]
  Hcf (106685056): host cell factor 1 [K14966]
  106683695: zinc finger protein 143/76 [K20828]
  106679607: THAP domain-containing protein 11 [K23211]
  106682705: cobalamin trafficking protein CblD [K26006]
